Hydrogen sulfide biosynthesis in Chitinophaga rupis

Class: Sulfur metabolism. Proteins placed by automatic annotation (unreviewed entries).

Sub-pathway: sulfite from sulfate
Step 2 of 3: adenylyl-sulfate kinase (EC 2.7.1.25). Genes: SAMN04488505_103251 (A0A1H7V8V8)
  adenosine 5'-phosphosulfate + ATP = 3'-phosphoadenylyl sulfate + ADP + H(+) [RHEA:24152]
